One subsystem of ecModel_batch (Yeast-Species-GEMs, ec_Naumovozyma_castellii_GEM), a genome-scale metabolic model of Naumovozyma castellii: 214 reactions and 18 genes (part 2 of 2).

118. phosphatidylinositol 4-kinase (1-16:1, 2-18:1), cell envelope, EC 2.7.1.67
   ATP + 1-phosphatidyl-1D-myo-inositol (1-16:1, 2-18:1) -> H+ + ADP + 1-phosphatidyl-1D-myo-inositol 4-phosphate (1-16:1, 2-18:1)  (cell envelope)
   Genes: LSB6 [G0V7R2_NAUCC] or STT4 [G0V6Q5_NAUCC]

119. PI 4-P 5-kinase (1-16:1, 2-18:1), cell envelope, EC 2.7.1.68
   ATP + 1-phosphatidyl-1D-myo-inositol 4-phosphate (1-16:1, 2-18:1) -> H+ + ADP + 1-phosphatidyl-1D-myo-inositol 4,5-bisphosphate (1-16:1, 2-18:1)  (cell envelope)
   Genes: MSS4 [G0VBQ0_NAUCC]

120. PI 4,5-P2 phosphatase (1-16:1, 2-18:1), cell envelope, EC 3.1.3.-, 3.1.3.36
   1-phosphatidyl-1D-myo-inositol 4,5-bisphosphate (1-16:1, 2-18:1) + H2O -> 1-phosphatidyl-1D-myo-inositol 4-phosphate (1-16:1, 2-18:1) + phosphate  (cell envelope)
   Genes: INP51 [YIL002C] or NCAS0G02600 [G0VIB2_NAUCC] or INP53 [YOR109W]

121. PI 4-P phosphatase (1-16:1, 2-18:1), cell envelope, EC 3.1.3.-, 3.1.3.36
   1-phosphatidyl-1D-myo-inositol 4-phosphate (1-16:1, 2-18:1) + H2O -> 1-phosphatidyl-1D-myo-inositol (1-16:1, 2-18:1) + phosphate  (cell envelope)
   Genes: NCAS0G02600 [G0VIB2_NAUCC] or INP53 [YOR109W]

122. PI 3,5-P2 phosphatase (1-18:0, 2-18:1), cell envelope, EC 3.1.3.-, 3.1.3.36
   H2O + 1-phosphatidyl-1D-myo-inositol 3,5-bisphosphate (1-18:0, 2-18:1) -> phosphate + 1-phosphatidyl-1D-myo-inositol 3-phosphate (1-18:0, 2-18:1)  (cell envelope)
   Genes: NCAS0G02600 [G0VIB2_NAUCC] or INP53 [YOR109W]

123. PI 3-P phosphatase (1-18:0, 2-18:1), cell envelope, EC 3.1.3.-, 3.1.3.36
   H2O + 1-phosphatidyl-1D-myo-inositol 3-phosphate (1-18:0, 2-18:1) -> 1-phosphatidyl-1D-myo-inositol (1-18:0, 2-18:1) + phosphate  (cell envelope)
   Genes: NCAS0G02600 [G0VIB2_NAUCC] or INP53 [YOR109W]

124. phosphatidylinositol 4-kinase (1-18:0, 2-18:1), cell envelope, EC 2.7.1.67
   ATP + 1-phosphatidyl-1D-myo-inositol (1-18:0, 2-18:1) -> H+ + ADP + 1-phosphatidyl-1D-myo-inositol 4-phosphate (1-18:0, 2-18:1)  (cell envelope)
   Genes: LSB6 [G0V7R2_NAUCC] or STT4 [G0V6Q5_NAUCC]

125. PI 4-P 5-kinase (1-18:0, 2-18:1), cell envelope, EC 2.7.1.68
   ATP + 1-phosphatidyl-1D-myo-inositol 4-phosphate (1-18:0, 2-18:1) -> H+ + ADP + 1-phosphatidyl-1D-myo-inositol 4,5-bisphosphate (1-18:0, 2-18:1)  (cell envelope)
   Genes: MSS4 [G0VBQ0_NAUCC]

126. PI 4,5-P2 phosphatase (1-18:0, 2-18:1), cell envelope, EC 3.1.3.-, 3.1.3.36
   1-phosphatidyl-1D-myo-inositol 4,5-bisphosphate (1-18:0, 2-18:1) + H2O -> 1-phosphatidyl-1D-myo-inositol 4-phosphate (1-18:0, 2-18:1) + phosphate  (cell envelope)
   Genes: INP51 [YIL002C] or NCAS0G02600 [G0VIB2_NAUCC] or INP53 [YOR109W]

127. PI 4-P phosphatase (1-18:0, 2-18:1), cell envelope, EC 3.1.3.-, 3.1.3.36
   1-phosphatidyl-1D-myo-inositol 4-phosphate (1-18:0, 2-18:1) + H2O -> 1-phosphatidyl-1D-myo-inositol (1-18:0, 2-18:1) + phosphate  (cell envelope)
   Genes: NCAS0G02600 [G0VIB2_NAUCC] or INP53 [YOR109W]

128. PI 3,5-P2 phosphatase (1-18:1, 2-18:1), cell envelope, EC 3.1.3.-, 3.1.3.36
   H2O + 1-phosphatidyl-1D-myo-inositol 3,5-bisphosphate (1-18:1, 2-18:1) -> phosphate + 1-phosphatidyl-1D-myo-inositol 3-phosphate (1-18:1, 2-18:1)  (cell envelope)
   Genes: NCAS0G02600 [G0VIB2_NAUCC] or INP53 [YOR109W]

129. PI 3-P phosphatase (1-18:1, 2-18:1), cell envelope, EC 3.1.3.-, 3.1.3.36
   H2O + 1-phosphatidyl-1D-myo-inositol 3-phosphate (1-18:1, 2-18:1) -> 1-phosphatidyl-1D-myo-inositol (1-18:1, 2-18:1) + phosphate  (cell envelope)
   Genes: NCAS0G02600 [G0VIB2_NAUCC] or INP53 [YOR109W]

130. phosphatidylinositol 4-kinase (1-18:1, 2-18:1), cell envelope, EC 2.7.1.67
   ATP + 1-phosphatidyl-1D-myo-inositol (1-18:1, 2-18:1) -> H+ + ADP + 1-phosphatidyl-1D-myo-inositol 4-phosphate (1-18:1, 2-18:1)  (cell envelope)
   Genes: LSB6 [G0V7R2_NAUCC] or STT4 [G0V6Q5_NAUCC]

131. PI 4-P 5-kinase (1-18:1, 2-18:1), cell envelope, EC 2.7.1.68
   ATP + 1-phosphatidyl-1D-myo-inositol 4-phosphate (1-18:1, 2-18:1) -> H+ + ADP + 1-phosphatidyl-1D-myo-inositol 4,5-bisphosphate (1-18:1, 2-18:1)  (cell envelope)
   Genes: MSS4 [G0VBQ0_NAUCC]

132. PI 4,5-P2 phosphatase (1-18:1, 2-18:1), cell envelope, EC 3.1.3.-, 3.1.3.36
   1-phosphatidyl-1D-myo-inositol 4,5-bisphosphate (1-18:1, 2-18:1) + H2O -> 1-phosphatidyl-1D-myo-inositol 4-phosphate (1-18:1, 2-18:1) + phosphate  (cell envelope)
   Genes: INP51 [YIL002C] or NCAS0G02600 [G0VIB2_NAUCC] or INP53 [YOR109W]

133. PI 4-P phosphatase (1-18:1, 2-18:1), cell envelope, EC 3.1.3.-, 3.1.3.36
   1-phosphatidyl-1D-myo-inositol 4-phosphate (1-18:1, 2-18:1) + H2O -> 1-phosphatidyl-1D-myo-inositol (1-18:1, 2-18:1) + phosphate  (cell envelope)
   Genes: NCAS0G02600 [G0VIB2_NAUCC] or INP53 [YOR109W]

134. PI 3,5-P2 phosphatase (1-16:0, 2-16:1), cytoplasm, EC 3.1.3.-, 3.1.3.36
   H2O + 1-phosphatidyl-1D-myo-inositol 3,5-bisphosphate (1-16:0, 2-16:1) -> phosphate + 1-phosphatidyl-1D-myo-inositol 3-phosphate (1-16:0, 2-16:1)  (cytoplasm)
   Genes: NCAS0G02600 [G0VIB2_NAUCC] or INP53 [YOR109W]

135. PI 3-P phosphatase (1-16:0, 2-16:1), cytoplasm, EC 3.1.3.-, 3.1.3.36, 3.1.3.64
   H2O + 1-phosphatidyl-1D-myo-inositol 3-phosphate (1-16:0, 2-16:1) -> phosphate + 1-phosphatidyl-1D-myo-inositol (1-16:0, 2-16:1)  (cytoplasm)
   Genes: YMR1 [G0VIM8_NAUCC] or NCAS0G02600 [G0VIB2_NAUCC] or INP53 [YOR109W]

136. PI 3,5-P2 phosphatase (1-16:1, 2-16:1), cytoplasm, EC 3.1.3.-, 3.1.3.36
   H2O + 1-phosphatidyl-1D-myo-inositol 3,5-bisphosphate (1-16:1, 2-16:1) -> phosphate + 1-phosphatidyl-1D-myo-inositol 3-phosphate (1-16:1, 2-16:1)  (cytoplasm)
   Genes: NCAS0G02600 [G0VIB2_NAUCC] or INP53 [YOR109W]

137. PI 3-P phosphatase (1-16:1, 2-16:1), cytoplasm, EC 3.1.3.-, 3.1.3.36, 3.1.3.64
   H2O + 1-phosphatidyl-1D-myo-inositol 3-phosphate (1-16:1, 2-16:1) -> phosphate + 1-phosphatidyl-1D-myo-inositol (1-16:1, 2-16:1)  (cytoplasm)
   Genes: YMR1 [G0VIM8_NAUCC] or NCAS0G02600 [G0VIB2_NAUCC] or INP53 [YOR109W]

138. PI 3,5-P2 phosphatase (1-18:0, 2-16:1), cytoplasm, EC 3.1.3.-, 3.1.3.36
   H2O + 1-phosphatidyl-1D-myo-inositol 3,5-bisphosphate (1-18:0, 2-16:1) -> phosphate + 1-phosphatidyl-1D-myo-inositol 3-phosphate (1-18:0, 2-16:1)  (cytoplasm)
   Genes: NCAS0G02600 [G0VIB2_NAUCC] or INP53 [YOR109W]

139. PI 3-P phosphatase (1-18:0, 2-16:1), cytoplasm, EC 3.1.3.-, 3.1.3.36, 3.1.3.64
   H2O + 1-phosphatidyl-1D-myo-inositol 3-phosphate (1-18:0, 2-16:1) -> phosphate + 1-phosphatidyl-1D-myo-inositol (1-18:0, 2-16:1)  (cytoplasm)
   Genes: YMR1 [G0VIM8_NAUCC] or NCAS0G02600 [G0VIB2_NAUCC] or INP53 [YOR109W]

140. PI 3,5-P2 phosphatase (1-18:1, 2-16:1), cytoplasm, EC 3.1.3.-, 3.1.3.36
   H2O + 1-phosphatidyl-1D-myo-inositol 3,5-bisphosphate (1-18:1, 2-16:1) -> phosphate + 1-phosphatidyl-1D-myo-inositol 3-phosphate (1-18:1, 2-16:1)  (cytoplasm)
   Genes: NCAS0G02600 [G0VIB2_NAUCC] or INP53 [YOR109W]

141. PI 3-P phosphatase (1-18:1, 2-16:1), cytoplasm, EC 3.1.3.-, 3.1.3.36, 3.1.3.64
   H2O + 1-phosphatidyl-1D-myo-inositol 3-phosphate (1-18:1, 2-16:1) -> phosphate + 1-phosphatidyl-1D-myo-inositol (1-18:1, 2-16:1)  (cytoplasm)
   Genes: YMR1 [G0VIM8_NAUCC] or NCAS0G02600 [G0VIB2_NAUCC] or INP53 [YOR109W]

142. PI 3,5-P2 phosphatase (1-16:0, 2-18:1), cytoplasm, EC 3.1.3.-, 3.1.3.36
   H2O + 1-phosphatidyl-1D-myo-inositol 3,5-bisphosphate (1-16:0, 2-18:1) -> phosphate + 1-phosphatidyl-1D-myo-inositol 3-phosphate (1-16:0, 2-18:1)  (cytoplasm)
   Genes: NCAS0G02600 [G0VIB2_NAUCC] or INP53 [YOR109W]

143. PI 3-P phosphatase (1-16:0, 2-18:1), cytoplasm, EC 3.1.3.-, 3.1.3.36, 3.1.3.64
   H2O + 1-phosphatidyl-1D-myo-inositol 3-phosphate (1-16:0, 2-18:1) -> phosphate + 1-phosphatidyl-1D-myo-inositol (1-16:0, 2-18:1)  (cytoplasm)
   Genes: YMR1 [G0VIM8_NAUCC] or NCAS0G02600 [G0VIB2_NAUCC] or INP53 [YOR109W]

144. PI 3,5-P2 phosphatase (1-16:1, 2-18:1), cytoplasm, EC 3.1.3.-, 3.1.3.36
   H2O + 1-phosphatidyl-1D-myo-inositol 3,5-bisphosphate (1-16:1, 2-18:1) -> phosphate + 1-phosphatidyl-1D-myo-inositol 3-phosphate (1-16:1, 2-18:1)  (cytoplasm)
   Genes: NCAS0G02600 [G0VIB2_NAUCC] or INP53 [YOR109W]

145. PI 3-P phosphatase (1-16:1, 2-18:1), cytoplasm, EC 3.1.3.-, 3.1.3.36, 3.1.3.64
   H2O + 1-phosphatidyl-1D-myo-inositol 3-phosphate (1-16:1, 2-18:1) -> phosphate + 1-phosphatidyl-1D-myo-inositol (1-16:1, 2-18:1)  (cytoplasm)
   Genes: YMR1 [G0VIM8_NAUCC] or NCAS0G02600 [G0VIB2_NAUCC] or INP53 [YOR109W]

146. PI 3,5-P2 phosphatase (1-18:0, 2-18:1), cytoplasm, EC 3.1.3.-, 3.1.3.36
   H2O + 1-phosphatidyl-1D-myo-inositol 3,5-bisphosphate (1-18:0, 2-18:1) -> phosphate + 1-phosphatidyl-1D-myo-inositol 3-phosphate (1-18:0, 2-18:1)  (cytoplasm)
   Genes: NCAS0G02600 [G0VIB2_NAUCC] or INP53 [YOR109W]

147. PI 3-P phosphatase (1-18:0, 2-18:1), cytoplasm, EC 3.1.3.-, 3.1.3.36, 3.1.3.64
   H2O + 1-phosphatidyl-1D-myo-inositol 3-phosphate (1-18:0, 2-18:1) -> phosphate + 1-phosphatidyl-1D-myo-inositol (1-18:0, 2-18:1)  (cytoplasm)
   Genes: YMR1 [G0VIM8_NAUCC] or NCAS0G02600 [G0VIB2_NAUCC] or INP53 [YOR109W]

148. PI 3,5-P2 phosphatase (1-18:1, 2-18:1), cytoplasm, EC 3.1.3.-, 3.1.3.36
   H2O + 1-phosphatidyl-1D-myo-inositol 3,5-bisphosphate (1-18:1, 2-18:1) -> phosphate + 1-phosphatidyl-1D-myo-inositol 3-phosphate (1-18:1, 2-18:1)  (cytoplasm)
   Genes: NCAS0G02600 [G0VIB2_NAUCC] or INP53 [YOR109W]

149. PI 3-P phosphatase (1-18:1, 2-18:1), cytoplasm, EC 3.1.3.-, 3.1.3.36, 3.1.3.64
   H2O + 1-phosphatidyl-1D-myo-inositol 3-phosphate (1-18:1, 2-18:1) -> phosphate + 1-phosphatidyl-1D-myo-inositol (1-18:1, 2-18:1)  (cytoplasm)
   Genes: YMR1 [G0VIM8_NAUCC] or NCAS0G02600 [G0VIB2_NAUCC] or INP53 [YOR109W]

150. PI 4,5-P2 phosphatase (1-16:0, 2-16:1), cytoplasm, EC 3.1.3.-, 3.1.3.36
   H2O + 1-phosphatidyl-1D-myo-inositol 4,5-bisphosphate (1-16:0, 2-16:1) -> phosphate + 1-phosphatidyl-1D-myo-inositol 4-phosphate (1-16:0, 2-16:1)  (cytoplasm)
   Genes: INP51 [YIL002C] or NCAS0G02600 [G0VIB2_NAUCC] or INP53 [YOR109W]

151. PI 4-P phosphatase (1-16:0, 2-16:1), cytoplasm, EC 3.1.3.-, 3.1.3.36
   H2O + 1-phosphatidyl-1D-myo-inositol 4-phosphate (1-16:0, 2-16:1) -> phosphate + 1-phosphatidyl-1D-myo-inositol (1-16:0, 2-16:1)  (cytoplasm)
   Genes: NCAS0G02600 [G0VIB2_NAUCC] or INP53 [YOR109W]

152. PI 4,5-P2 phosphatase (1-16:1, 2-16:1), cytoplasm, EC 3.1.3.-, 3.1.3.36
   H2O + 1-phosphatidyl-1D-myo-inositol 4,5-bisphosphate (1-16:1, 2-16:1) -> phosphate + 1-phosphatidyl-1D-myo-inositol 4-phosphate (1-16:1, 2-16:1)  (cytoplasm)
   Genes: INP51 [YIL002C] or NCAS0G02600 [G0VIB2_NAUCC] or INP53 [YOR109W]

153. PI 4-P phosphatase (1-16:1, 2-16:1), cytoplasm, EC 3.1.3.-, 3.1.3.36
   H2O + 1-phosphatidyl-1D-myo-inositol 4-phosphate (1-16:1, 2-16:1) -> phosphate + 1-phosphatidyl-1D-myo-inositol (1-16:1, 2-16:1)  (cytoplasm)
   Genes: NCAS0G02600 [G0VIB2_NAUCC] or INP53 [YOR109W]

154. PI 4,5-P2 phosphatase (1-18:0, 2-16:1), cytoplasm, EC 3.1.3.-, 3.1.3.36
   H2O + 1-phosphatidyl-1D-myo-inositol 4,5-bisphosphate (1-18:0, 2-16:1) -> phosphate + 1-phosphatidyl-1D-myo-inositol 4-phosphate (1-18:0, 2-16:1)  (cytoplasm)
   Genes: INP51 [YIL002C] or NCAS0G02600 [G0VIB2_NAUCC] or INP53 [YOR109W]

155. PI 4-P phosphatase (1-18:0, 2-16:1), cytoplasm, EC 3.1.3.-, 3.1.3.36
   H2O + 1-phosphatidyl-1D-myo-inositol 4-phosphate (1-18:0, 2-16:1) -> phosphate + 1-phosphatidyl-1D-myo-inositol (1-18:0, 2-16:1)  (cytoplasm)
   Genes: NCAS0G02600 [G0VIB2_NAUCC] or INP53 [YOR109W]

156. PI 4,5-P2 phosphatase (1-18:1, 2-16:1), cytoplasm, EC 3.1.3.-, 3.1.3.36
   H2O + 1-phosphatidyl-1D-myo-inositol 4,5-bisphosphate (1-18:1, 2-16:1) -> phosphate + 1-phosphatidyl-1D-myo-inositol 4-phosphate (1-18:1, 2-16:1)  (cytoplasm)
   Genes: INP51 [YIL002C] or NCAS0G02600 [G0VIB2_NAUCC] or INP53 [YOR109W]

157. PI 4-P phosphatase (1-18:1, 2-16:1), cytoplasm, EC 3.1.3.-, 3.1.3.36
   H2O + 1-phosphatidyl-1D-myo-inositol 4-phosphate (1-18:1, 2-16:1) -> phosphate + 1-phosphatidyl-1D-myo-inositol (1-18:1, 2-16:1)  (cytoplasm)
   Genes: NCAS0G02600 [G0VIB2_NAUCC] or INP53 [YOR109W]

158. PI 4,5-P2 phosphatase (1-16:0, 2-18:1), cytoplasm, EC 3.1.3.-, 3.1.3.36
   H2O + 1-phosphatidyl-1D-myo-inositol 4,5-bisphosphate (1-16:0, 2-18:1) -> phosphate + 1-phosphatidyl-1D-myo-inositol 4-phosphate (1-16:0, 2-18:1)  (cytoplasm)
   Genes: INP51 [YIL002C] or NCAS0G02600 [G0VIB2_NAUCC] or INP53 [YOR109W]

159. PI 4-P phosphatase (1-16:0, 2-18:1), cytoplasm, EC 3.1.3.-, 3.1.3.36
   H2O + 1-phosphatidyl-1D-myo-inositol 4-phosphate (1-16:0, 2-18:1) -> phosphate + 1-phosphatidyl-1D-myo-inositol (1-16:0, 2-18:1)  (cytoplasm)
   Genes: NCAS0G02600 [G0VIB2_NAUCC] or INP53 [YOR109W]

160. PI 4,5-P2 phosphatase (1-16:1, 2-18:1), cytoplasm, EC 3.1.3.-, 3.1.3.36
   H2O + 1-phosphatidyl-1D-myo-inositol 4,5-bisphosphate (1-16:1, 2-18:1) -> phosphate + 1-phosphatidyl-1D-myo-inositol 4-phosphate (1-16:1, 2-18:1)  (cytoplasm)
   Genes: INP51 [YIL002C] or NCAS0G02600 [G0VIB2_NAUCC] or INP53 [YOR109W]

161. PI 4-P phosphatase (1-16:1, 2-18:1), cytoplasm, EC 3.1.3.-, 3.1.3.36
   H2O + 1-phosphatidyl-1D-myo-inositol 4-phosphate (1-16:1, 2-18:1) -> phosphate + 1-phosphatidyl-1D-myo-inositol (1-16:1, 2-18:1)  (cytoplasm)
   Genes: NCAS0G02600 [G0VIB2_NAUCC] or INP53 [YOR109W]

162. PI 4,5-P2 phosphatase (1-18:0, 2-18:1), cytoplasm, EC 3.1.3.-, 3.1.3.36
   H2O + 1-phosphatidyl-1D-myo-inositol 4,5-bisphosphate (1-18:0, 2-18:1) -> phosphate + 1-phosphatidyl-1D-myo-inositol 4-phosphate (1-18:0, 2-18:1)  (cytoplasm)
   Genes: INP51 [YIL002C] or NCAS0G02600 [G0VIB2_NAUCC] or INP53 [YOR109W]

163. PI 4-P phosphatase (1-18:0, 2-18:1), cytoplasm, EC 3.1.3.-, 3.1.3.36
   H2O + 1-phosphatidyl-1D-myo-inositol 4-phosphate (1-18:0, 2-18:1) -> phosphate + 1-phosphatidyl-1D-myo-inositol (1-18:0, 2-18:1)  (cytoplasm)
   Genes: NCAS0G02600 [G0VIB2_NAUCC] or INP53 [YOR109W]

164. PI 4,5-P2 phosphatase (1-18:1, 2-18:1), cytoplasm, EC 3.1.3.-, 3.1.3.36
   H2O + 1-phosphatidyl-1D-myo-inositol 4,5-bisphosphate (1-18:1, 2-18:1) -> phosphate + 1-phosphatidyl-1D-myo-inositol 4-phosphate (1-18:1, 2-18:1)  (cytoplasm)
   Genes: INP51 [YIL002C] or NCAS0G02600 [G0VIB2_NAUCC] or INP53 [YOR109W]

165. PI 4-P phosphatase (1-18:1, 2-18:1), cytoplasm, EC 3.1.3.-, 3.1.3.36
   H2O + 1-phosphatidyl-1D-myo-inositol 4-phosphate (1-18:1, 2-18:1) -> phosphate + 1-phosphatidyl-1D-myo-inositol (1-18:1, 2-18:1)  (cytoplasm)
   Genes: NCAS0G02600 [G0VIB2_NAUCC] or INP53 [YOR109W]

166. 4PP-IP5 pyrophosphorylation to 4,5-PP2-IP4 (No1)
   4-diphospho-1D-myo-inositol pentakisphosphate + ATP + 2 H+ + 7.8468e-07 prot_G0V7Z9 -> 4,5-bis(diphospho)-1D-myo-inositol tetrakisphosphate + ADP + H2O  (cytoplasm)
   Genes: KCS1 [G0V7Z9_NAUCC]

167. 5-diphosphoinositol-1,2,3,4,6-pentakisphosphate synthase (No1)
   ATP + H+ + myo-inositol hexakisphosphate + 7.8468e-07 prot_G0V7Z9 -> 5-diphospho-1D-myo-inositol pentakisphosphate + ADP  (cytoplasm)
   Genes: KCS1 [G0V7Z9_NAUCC]

168. 6PP-IP5 pyrophosphorylation to 5,6-PP2-IP4 (No1)
   6-diphospho-1D-myo-inositol pentakisphosphate + ATP + 2 H+ + 7.8468e-07 prot_G0V7Z9 -> 5,6-bis(diphospho)-1D-myo-inositol tetrakisphosphate + ADP + H2O  (cytoplasm)
   Genes: KCS1 [G0V7Z9_NAUCC]

169. diphosphoinositol-1,3,4,6-tetrakisphosphate synthase (No1)
   ATP + 5 H+ + myo-inositol 1,3,4,5,6-pentakisphosphate + 2 phosphate + 7.8468e-07 prot_G0V7Z9 -> 5,6-bis(diphospho)-1D-myo-inositol tetrakisphosphate + ADP + 2 H2O  (cytoplasm)
   Genes: KCS1 [G0V7Z9_NAUCC]

170. myo-inositol 1-phosphatase (No1)
   1D-myo-inositol 1-phosphate + H2O + 0.0005787 prot_G0VGW1 -> myo-inositol + phosphate  (cytoplasm)
   Genes: INM1 [G0VGW1_NAUCC]

171. PI 4,5-P2 phospholipase C (1-16:0, 2-16:1), cytoplasm (No1)
   H2O + 1-phosphatidyl-1D-myo-inositol 4,5-bisphosphate (1-16:0, 2-16:1) + 3.2023e-07 prot_G0VE13 -> H+ + diglyceride (1-16:0, 2-16:1) + 1D-myo-inositol 1,4,5-trisphosphate  (cytoplasm)
   Genes: PLC1 [G0VE13_NAUCC]

172. PI 4,5-P2 phospholipase C (1-16:1, 2-16:1), cytoplasm (No1)
   H2O + 1-phosphatidyl-1D-myo-inositol 4,5-bisphosphate (1-16:1, 2-16:1) + 3.2023e-07 prot_G0VE13 -> H+ + 1D-myo-inositol 1,4,5-trisphosphate + diglyceride (1-16:1, 2-16:1)  (cytoplasm)
   Genes: PLC1 [G0VE13_NAUCC]

173. PI 4,5-P2 phospholipase C (1-18:0, 2-16:1), cytoplasm (No1)
   H2O + 1-phosphatidyl-1D-myo-inositol 4,5-bisphosphate (1-18:0, 2-16:1) + 3.2023e-07 prot_G0VE13 -> H+ + 1D-myo-inositol 1,4,5-trisphosphate + diglyceride (1-18:0, 2-16:1)  (cytoplasm)
   Genes: PLC1 [G0VE13_NAUCC]

174. PI 4,5-P2 phospholipase C (1-18:1, 2-16:1), cytoplasm (No1)
   H2O + 1-phosphatidyl-1D-myo-inositol 4,5-bisphosphate (1-18:1, 2-16:1) + 3.2023e-07 prot_G0VE13 -> H+ + 1D-myo-inositol 1,4,5-trisphosphate + diglyceride (1-18:1, 2-16:1)  (cytoplasm)
   Genes: PLC1 [G0VE13_NAUCC]

175. PI 4,5-P2 phospholipase C (1-16:0, 2-18:1), cytoplasm (No1)
   H2O + 1-phosphatidyl-1D-myo-inositol 4,5-bisphosphate (1-16:0, 2-18:1) + 3.2023e-07 prot_G0VE13 -> H+ + 1D-myo-inositol 1,4,5-trisphosphate + diglyceride (1-16:0, 2-18:1)  (cytoplasm)
   Genes: PLC1 [G0VE13_NAUCC]

176. PI 4,5-P2 phospholipase C (1-16:1, 2-18:1), cytoplasm (No1)
   H2O + 1-phosphatidyl-1D-myo-inositol 4,5-bisphosphate (1-16:1, 2-18:1) + 3.2023e-07 prot_G0VE13 -> H+ + 1D-myo-inositol 1,4,5-trisphosphate + diglyceride (1-16:1, 2-18:1)  (cytoplasm)
   Genes: PLC1 [G0VE13_NAUCC]

177. PI 4,5-P2 phospholipase C (1-18:0, 2-18:1), cytoplasm (No1)
   H2O + 1-phosphatidyl-1D-myo-inositol 4,5-bisphosphate (1-18:0, 2-18:1) + 3.2023e-07 prot_G0VE13 -> H+ + 1D-myo-inositol 1,4,5-trisphosphate + diglyceride (1-18:0, 2-18:1)  (cytoplasm)
   Genes: PLC1 [G0VE13_NAUCC]

178. PI 4,5-P2 phospholipase C (1-18:1, 2-18:1), cytoplasm (No1)
   H2O + 1-phosphatidyl-1D-myo-inositol 4,5-bisphosphate (1-18:1, 2-18:1) + 3.2023e-07 prot_G0VE13 -> H+ + 1D-myo-inositol 1,4,5-trisphosphate + diglyceride (1-18:1, 2-18:1)  (cytoplasm)
   Genes: PLC1 [G0VE13_NAUCC]

179. CDP-diacylglycerol synthase (1-16:0, 2-16:1), ER membrane (No1)
   H+ [endoplasmic reticulum membrane] + phosphatidate (1-16:0, 2-16:1) [endoplasmic reticulum membrane] + CTP [endoplasmic reticulum membrane] + 3.1141e-05 prot_G0V7Z0 [cytoplasm] -> diphosphate [endoplasmic reticulum membrane] + CDP-diacylglycerol (1-16:0, 2-16:1) [endoplasmic reticulum membrane]
   Genes: CDS1 [G0V7Z0_NAUCC]

180. PI synthase (1-16:0, 2-16:1), ER membrane (No1)
   CDP-diacylglycerol (1-16:0, 2-16:1) [endoplasmic reticulum membrane] + myo-inositol [endoplasmic reticulum membrane] + 0.00061275 prot_G0V8B6 [cytoplasm] -> H+ [endoplasmic reticulum membrane] + CMP [endoplasmic reticulum membrane] + 1-phosphatidyl-1D-myo-inositol (1-16:0, 2-16:1) [endoplasmic reticulum membrane]
   Genes: PIS1 [G0V8B6_NAUCC]

181. CDP-diacylglycerol synthase (1-16:0, 2-16:1), ER membrane (reversible) (No1)
   diphosphate [endoplasmic reticulum membrane] + CDP-diacylglycerol (1-16:0, 2-16:1) [endoplasmic reticulum membrane] + 3.1141e-05 prot_G0V7Z0 [cytoplasm] -> H+ [endoplasmic reticulum membrane] + phosphatidate (1-16:0, 2-16:1) [endoplasmic reticulum membrane] + CTP [endoplasmic reticulum membrane]
   Genes: CDS1 [G0V7Z0_NAUCC]

182. CDP-diacylglycerol synthase (1-16:1, 2-16:1), ER membrane (No1)
   H+ [endoplasmic reticulum membrane] + phosphatidate (1-16:1, 2-16:1) [endoplasmic reticulum membrane] + CTP [endoplasmic reticulum membrane] + 3.1141e-05 prot_G0V7Z0 [cytoplasm] -> diphosphate [endoplasmic reticulum membrane] + CDP-diacylglycerol (1-16:1, 2-16:1) [endoplasmic reticulum membrane]
   Genes: CDS1 [G0V7Z0_NAUCC]

183. PI synthase (1-16:1, 2-16:1), ER membrane (No1)
   CDP-diacylglycerol (1-16:1, 2-16:1) [endoplasmic reticulum membrane] + myo-inositol [endoplasmic reticulum membrane] + 0.00061275 prot_G0V8B6 [cytoplasm] -> H+ [endoplasmic reticulum membrane] + CMP [endoplasmic reticulum membrane] + 1-phosphatidyl-1D-myo-inositol (1-16:1, 2-16:1) [endoplasmic reticulum membrane]
   Genes: PIS1 [G0V8B6_NAUCC]

184. CDP-diacylglycerol synthase (1-16:1, 2-16:1), ER membrane (reversible) (No1)
   diphosphate [endoplasmic reticulum membrane] + CDP-diacylglycerol (1-16:1, 2-16:1) [endoplasmic reticulum membrane] + 3.1141e-05 prot_G0V7Z0 [cytoplasm] -> H+ [endoplasmic reticulum membrane] + phosphatidate (1-16:1, 2-16:1) [endoplasmic reticulum membrane] + CTP [endoplasmic reticulum membrane]
   Genes: CDS1 [G0V7Z0_NAUCC]

185. CDP-diacylglycerol synthase (1-18:0, 2-16:1), ER membrane (No1)
   H+ [endoplasmic reticulum membrane] + phosphatidate (1-18:0, 2-16:1) [endoplasmic reticulum membrane] + CTP [endoplasmic reticulum membrane] + 3.1141e-05 prot_G0V7Z0 [cytoplasm] -> diphosphate [endoplasmic reticulum membrane] + CDP-diacylglycerol (1-18:0, 2-16:1) [endoplasmic reticulum membrane]
   Genes: CDS1 [G0V7Z0_NAUCC]

186. PI synthase (1-18:0, 2-16:1), ER membrane (No1)
   CDP-diacylglycerol (1-18:0, 2-16:1) [endoplasmic reticulum membrane] + myo-inositol [endoplasmic reticulum membrane] + 0.00061275 prot_G0V8B6 [cytoplasm] -> H+ [endoplasmic reticulum membrane] + CMP [endoplasmic reticulum membrane] + 1-phosphatidyl-1D-myo-inositol (1-18:0, 2-16:1) [endoplasmic reticulum membrane]
   Genes: PIS1 [G0V8B6_NAUCC]

187. CDP-diacylglycerol synthase (1-18:0, 2-16:1), ER membrane (reversible) (No1)
   diphosphate [endoplasmic reticulum membrane] + CDP-diacylglycerol (1-18:0, 2-16:1) [endoplasmic reticulum membrane] + 3.1141e-05 prot_G0V7Z0 [cytoplasm] -> H+ [endoplasmic reticulum membrane] + phosphatidate (1-18:0, 2-16:1) [endoplasmic reticulum membrane] + CTP [endoplasmic reticulum membrane]
   Genes: CDS1 [G0V7Z0_NAUCC]

188. CDP-diacylglycerol synthase (1-18:1, 2-16:1), ER membrane (No1)
   H+ [endoplasmic reticulum membrane] + phosphatidate (1-18:1, 2-16:1) [endoplasmic reticulum membrane] + CTP [endoplasmic reticulum membrane] + 3.1141e-05 prot_G0V7Z0 [cytoplasm] -> diphosphate [endoplasmic reticulum membrane] + CDP-diacylglycerol (1-18:1, 2-16:1) [endoplasmic reticulum membrane]
   Genes: CDS1 [G0V7Z0_NAUCC]

189. PI synthase (1-18:1, 2-16:1), ER membrane (No1)
   CDP-diacylglycerol (1-18:1, 2-16:1) [endoplasmic reticulum membrane] + myo-inositol [endoplasmic reticulum membrane] + 0.00061275 prot_G0V8B6 [cytoplasm] -> H+ [endoplasmic reticulum membrane] + CMP [endoplasmic reticulum membrane] + 1-phosphatidyl-1D-myo-inositol (1-18:1, 2-16:1) [endoplasmic reticulum membrane]
   Genes: PIS1 [G0V8B6_NAUCC]

190. CDP-diacylglycerol synthase (1-18:1, 2-16:1), ER membrane (reversible) (No1)
   diphosphate [endoplasmic reticulum membrane] + CDP-diacylglycerol (1-18:1, 2-16:1) [endoplasmic reticulum membrane] + 3.1141e-05 prot_G0V7Z0 [cytoplasm] -> H+ [endoplasmic reticulum membrane] + phosphatidate (1-18:1, 2-16:1) [endoplasmic reticulum membrane] + CTP [endoplasmic reticulum membrane]
   Genes: CDS1 [G0V7Z0_NAUCC]

191. CDP-diacylglycerol synthase (1-16:0, 2-18:1), ER membrane (No1)
   H+ [endoplasmic reticulum membrane] + phosphatidate (1-16:0, 2-18:1) [endoplasmic reticulum membrane] + CTP [endoplasmic reticulum membrane] + 3.1141e-05 prot_G0V7Z0 [cytoplasm] -> diphosphate [endoplasmic reticulum membrane] + CDP-diacylglycerol (1-16:0, 2-18:1) [endoplasmic reticulum membrane]
   Genes: CDS1 [G0V7Z0_NAUCC]

192. PI synthase (1-16:0, 2-18:1), ER membrane (No1)
   CDP-diacylglycerol (1-16:0, 2-18:1) [endoplasmic reticulum membrane] + myo-inositol [endoplasmic reticulum membrane] + 0.00061275 prot_G0V8B6 [cytoplasm] -> H+ [endoplasmic reticulum membrane] + CMP [endoplasmic reticulum membrane] + 1-phosphatidyl-1D-myo-inositol (1-16:0, 2-18:1) [endoplasmic reticulum membrane]
   Genes: PIS1 [G0V8B6_NAUCC]

193. CDP-diacylglycerol synthase (1-16:0, 2-18:1), ER membrane (reversible) (No1)
   diphosphate [endoplasmic reticulum membrane] + CDP-diacylglycerol (1-16:0, 2-18:1) [endoplasmic reticulum membrane] + 3.1141e-05 prot_G0V7Z0 [cytoplasm] -> H+ [endoplasmic reticulum membrane] + phosphatidate (1-16:0, 2-18:1) [endoplasmic reticulum membrane] + CTP [endoplasmic reticulum membrane]
   Genes: CDS1 [G0V7Z0_NAUCC]

194. CDP-diacylglycerol synthase (1-16:1, 2-18:1), ER membrane (No1)
   H+ [endoplasmic reticulum membrane] + phosphatidate (1-16:1, 2-18:1) [endoplasmic reticulum membrane] + CTP [endoplasmic reticulum membrane] + 3.1141e-05 prot_G0V7Z0 [cytoplasm] -> diphosphate [endoplasmic reticulum membrane] + CDP-diacylglycerol (1-16:1, 2-18:1) [endoplasmic reticulum membrane]
   Genes: CDS1 [G0V7Z0_NAUCC]

195. PI synthase (1-16:1, 2-18:1), ER membrane (No1)
   CDP-diacylglycerol (1-16:1, 2-18:1) [endoplasmic reticulum membrane] + myo-inositol [endoplasmic reticulum membrane] + 0.00061275 prot_G0V8B6 [cytoplasm] -> H+ [endoplasmic reticulum membrane] + CMP [endoplasmic reticulum membrane] + 1-phosphatidyl-1D-myo-inositol (1-16:1, 2-18:1) [endoplasmic reticulum membrane]
   Genes: PIS1 [G0V8B6_NAUCC]

196. CDP-diacylglycerol synthase (1-16:1, 2-18:1), ER membrane (reversible) (No1)
   diphosphate [endoplasmic reticulum membrane] + CDP-diacylglycerol (1-16:1, 2-18:1) [endoplasmic reticulum membrane] + 3.1141e-05 prot_G0V7Z0 [cytoplasm] -> H+ [endoplasmic reticulum membrane] + phosphatidate (1-16:1, 2-18:1) [endoplasmic reticulum membrane] + CTP [endoplasmic reticulum membrane]
   Genes: CDS1 [G0V7Z0_NAUCC]

197. CDP-diacylglycerol synthase (1-18:0, 2-18:1), ER membrane (No1)
   H+ [endoplasmic reticulum membrane] + phosphatidate (1-18:0, 2-18:1) [endoplasmic reticulum membrane] + CTP [endoplasmic reticulum membrane] + 3.1141e-05 prot_G0V7Z0 [cytoplasm] -> diphosphate [endoplasmic reticulum membrane] + CDP-diacylglycerol (1-18:0, 2-18:1) [endoplasmic reticulum membrane]
   Genes: CDS1 [G0V7Z0_NAUCC]

198. PI synthase (1-18:0, 2-18:1), ER membrane (No1)
   CDP-diacylglycerol (1-18:0, 2-18:1) [endoplasmic reticulum membrane] + myo-inositol [endoplasmic reticulum membrane] + 0.00061275 prot_G0V8B6 [cytoplasm] -> H+ [endoplasmic reticulum membrane] + CMP [endoplasmic reticulum membrane] + 1-phosphatidyl-1D-myo-inositol (1-18:0, 2-18:1) [endoplasmic reticulum membrane]
   Genes: PIS1 [G0V8B6_NAUCC]

199. CDP-diacylglycerol synthase (1-18:0, 2-18:1), ER membrane (reversible) (No1)
   diphosphate [endoplasmic reticulum membrane] + CDP-diacylglycerol (1-18:0, 2-18:1) [endoplasmic reticulum membrane] + 3.1141e-05 prot_G0V7Z0 [cytoplasm] -> H+ [endoplasmic reticulum membrane] + phosphatidate (1-18:0, 2-18:1) [endoplasmic reticulum membrane] + CTP [endoplasmic reticulum membrane]
   Genes: CDS1 [G0V7Z0_NAUCC]

200. CDP-diacylglycerol synthase (1-18:1, 2-18:1), ER membrane (No1)
   H+ [endoplasmic reticulum membrane] + phosphatidate (1-18:1, 2-18:1) [endoplasmic reticulum membrane] + CTP [endoplasmic reticulum membrane] + 3.1141e-05 prot_G0V7Z0 [cytoplasm] -> diphosphate [endoplasmic reticulum membrane] + CDP-diacylglycerol (1-18:1, 2-18:1) [endoplasmic reticulum membrane]
   Genes: CDS1 [G0V7Z0_NAUCC]

201. PI synthase (1-18:1, 2-18:1), ER membrane (No1)
   CDP-diacylglycerol (1-18:1, 2-18:1) [endoplasmic reticulum membrane] + myo-inositol [endoplasmic reticulum membrane] + 0.00061275 prot_G0V8B6 [cytoplasm] -> H+ [endoplasmic reticulum membrane] + CMP [endoplasmic reticulum membrane] + 1-phosphatidyl-1D-myo-inositol (1-18:1, 2-18:1) [endoplasmic reticulum membrane]
   Genes: PIS1 [G0V8B6_NAUCC]

202. CDP-diacylglycerol synthase (1-18:1, 2-18:1), ER membrane (reversible) (No1)
   diphosphate [endoplasmic reticulum membrane] + CDP-diacylglycerol (1-18:1, 2-18:1) [endoplasmic reticulum membrane] + 3.1141e-05 prot_G0V7Z0 [cytoplasm] -> H+ [endoplasmic reticulum membrane] + phosphatidate (1-18:1, 2-18:1) [endoplasmic reticulum membrane] + CTP [endoplasmic reticulum membrane]
   Genes: CDS1 [G0V7Z0_NAUCC]

203. CDP-diacylglycerol synthase (1-16:0, 2-16:1), mitochondrial membrane (No1)
   phosphatidate (1-16:0, 2-16:1) [mitochondrial membrane] + CTP [mitochondrial membrane] + H+ [mitochondrial membrane] + 3.1141e-05 prot_G0V7Z0 [cytoplasm] -> diphosphate [mitochondrial membrane] + CDP-diacylglycerol (1-16:0, 2-16:1) [mitochondrial membrane]
   Genes: CDS1 [G0V7Z0_NAUCC]

204. CDP-diacylglycerol synthase (1-16:0, 2-16:1), mitochondrial membrane (reversible) (No1)
   diphosphate [mitochondrial membrane] + CDP-diacylglycerol (1-16:0, 2-16:1) [mitochondrial membrane] + 3.1141e-05 prot_G0V7Z0 [cytoplasm] -> phosphatidate (1-16:0, 2-16:1) [mitochondrial membrane] + CTP [mitochondrial membrane] + H+ [mitochondrial membrane]
   Genes: CDS1 [G0V7Z0_NAUCC]

205. CDP-diacylglycerol synthase (1-16:1, 2-16:1), mitochondrial membrane (No1)
   CTP [mitochondrial membrane] + H+ [mitochondrial membrane] + phosphatidate (1-16:1, 2-16:1) [mitochondrial membrane] + 3.1141e-05 prot_G0V7Z0 [cytoplasm] -> diphosphate [mitochondrial membrane] + CDP-diacylglycerol (1-16:1, 2-16:1) [mitochondrial membrane]
   Genes: CDS1 [G0V7Z0_NAUCC]

206. CDP-diacylglycerol synthase (1-16:1, 2-16:1), mitochondrial membrane (reversible) (No1)
   diphosphate [mitochondrial membrane] + CDP-diacylglycerol (1-16:1, 2-16:1) [mitochondrial membrane] + 3.1141e-05 prot_G0V7Z0 [cytoplasm] -> CTP [mitochondrial membrane] + H+ [mitochondrial membrane] + phosphatidate (1-16:1, 2-16:1) [mitochondrial membrane]
   Genes: CDS1 [G0V7Z0_NAUCC]

207. CDP-diacylglycerol synthase (1-18:0, 2-16:1), mitochondrial membrane (No1)
   CTP [mitochondrial membrane] + H+ [mitochondrial membrane] + phosphatidate (1-18:0, 2-16:1) [mitochondrial membrane] + 3.1141e-05 prot_G0V7Z0 [cytoplasm] -> diphosphate [mitochondrial membrane] + CDP-diacylglycerol (1-18:0, 2-16:1) [mitochondrial membrane]
   Genes: CDS1 [G0V7Z0_NAUCC]

208. CDP-diacylglycerol synthase (1-18:0, 2-16:1), mitochondrial membrane (reversible) (No1)
   diphosphate [mitochondrial membrane] + CDP-diacylglycerol (1-18:0, 2-16:1) [mitochondrial membrane] + 3.1141e-05 prot_G0V7Z0 [cytoplasm] -> CTP [mitochondrial membrane] + H+ [mitochondrial membrane] + phosphatidate (1-18:0, 2-16:1) [mitochondrial membrane]
   Genes: CDS1 [G0V7Z0_NAUCC]

209. CDP-diacylglycerol synthase (1-18:1, 2-16:1), mitochondrial membrane (No1)
   CTP [mitochondrial membrane] + H+ [mitochondrial membrane] + phosphatidate (1-18:1, 2-16:1) [mitochondrial membrane] + 3.1141e-05 prot_G0V7Z0 [cytoplasm] -> diphosphate [mitochondrial membrane] + CDP-diacylglycerol (1-18:1, 2-16:1) [mitochondrial membrane]
   Genes: CDS1 [G0V7Z0_NAUCC]

210. CDP-diacylglycerol synthase (1-18:1, 2-16:1), mitochondrial membrane (reversible) (No1)
   diphosphate [mitochondrial membrane] + CDP-diacylglycerol (1-18:1, 2-16:1) [mitochondrial membrane] + 3.1141e-05 prot_G0V7Z0 [cytoplasm] -> CTP [mitochondrial membrane] + H+ [mitochondrial membrane] + phosphatidate (1-18:1, 2-16:1) [mitochondrial membrane]
   Genes: CDS1 [G0V7Z0_NAUCC]

211. CDP-diacylglycerol synthase (1-16:0, 2-18:1), mitochondrial membrane (No1)
   CTP [mitochondrial membrane] + H+ [mitochondrial membrane] + phosphatidate (1-16:0, 2-18:1) [mitochondrial membrane] + 3.1141e-05 prot_G0V7Z0 [cytoplasm] -> diphosphate [mitochondrial membrane] + CDP-diacylglycerol (1-16:0, 2-18:1) [mitochondrial membrane]
   Genes: CDS1 [G0V7Z0_NAUCC]

212. CDP-diacylglycerol synthase (1-16:0, 2-18:1), mitochondrial membrane (reversible) (No1)
   diphosphate [mitochondrial membrane] + CDP-diacylglycerol (1-16:0, 2-18:1) [mitochondrial membrane] + 3.1141e-05 prot_G0V7Z0 [cytoplasm] -> CTP [mitochondrial membrane] + H+ [mitochondrial membrane] + phosphatidate (1-16:0, 2-18:1) [mitochondrial membrane]
   Genes: CDS1 [G0V7Z0_NAUCC]

213. CDP-diacylglycerol synthase (1-16:1, 2-18:1), mitochondrial membrane (No1)
   CTP [mitochondrial membrane] + H+ [mitochondrial membrane] + phosphatidate (1-16:1, 2-18:1) [mitochondrial membrane] + 3.1141e-05 prot_G0V7Z0 [cytoplasm] -> diphosphate [mitochondrial membrane] + CDP-diacylglycerol (1-16:1, 2-18:1) [mitochondrial membrane]
   Genes: CDS1 [G0V7Z0_NAUCC]

214. CDP-diacylglycerol synthase (1-16:1, 2-18:1), mitochondrial membrane (reversible) (No1)
   diphosphate [mitochondrial membrane] + CDP-diacylglycerol (1-16:1, 2-18:1) [mitochondrial membrane] + 3.1141e-05 prot_G0V7Z0 [cytoplasm] -> CTP [mitochondrial membrane] + H+ [mitochondrial membrane] + phosphatidate (1-16:1, 2-18:1) [mitochondrial membrane]
   Genes: CDS1 [G0V7Z0_NAUCC]

Subsystem: Phosphatidylinositol signaling system